Organism: Blastococcus haudaquaticus. Proteins placed by automatic annotation (unreviewed entries).

Sub-pathway: CO(2) and NH(3) from urea (urease route)
Step 1 of 1: urease (EC 3.5.1.5). Genes: ureC (SAMN06272739_2352, A0A286GWU5), ureA (SAMN06272739_2350, A0A286GY49)
  urea + 2 H2O + H(+) = hydrogencarbonate + 2 NH4(+) [RHEA:20557]

Pathway: urea degradation (nitrogen metabolism) in Blastococcus haudaquaticus.
